# Lipopolysaccharide biosynthesis - Arachnia rubra
KEGG pathway arub00540
Organism: Arachnia rubra (Prokaryotes > Bacteria > Actinomycetota > Arachnia)
Derived from the reference map by orthology, which does not show that the pathway is active here.
Class: Metabolism > Glycan biosynthesis and metabolism

Reactions:
* Sedoheptulose 7-phosphate <=> D-glycero-beta-D-manno-Heptose 7-phosphate (R05645, EC 5.3.1.28). Catalysed by D-sedoheptulose 7-phosphate isomerase: J5A65_04990.
* D-glycero-beta-D-manno-Heptose 1,7-bisphosphate => D-glycero-beta-D-manno-Heptose 1-phosphate. D-glycero-beta-D-manno-Heptose 1,7-bisphosphate + H2O <=> D-glycero-beta-D-manno-Heptose 1-phosphate + Orthophosphate (R05647, EC 3.1.3.82). Catalysed by D-glycero-D-manno-heptose 1,7-bisphosphate phosphatase: J5A65_05005.
* Sedoheptulose 7-phosphate <=> D-glycero-alpha-D-manno-Heptose 7-phosphate (R09769, EC 5.3.1.28). Catalysed by D-sedoheptulose 7-phosphate isomerase: J5A65_04990.
* D-glycero-alpha-D-manno-Heptose 7-phosphate => D-glycero-alpha-D-manno-Heptose 1,7-bisphosphate. D-glycero-alpha-D-manno-Heptose 7-phosphate + ATP <=> D-glycero-alpha-D-manno-Heptose 1,7-bisphosphate + ADP (R09770, EC 2.7.1.168). Catalysed by D-glycero-alpha-D-manno-heptose-7-phosphate kinase: J5A65_04980.
* D-glycero-alpha-D-manno-Heptose 1,7-bisphosphate => D-glycero-alpha-D-manno-Heptose 1-phosphate. D-glycero-alpha-D-manno-Heptose 1,7-bisphosphate + H2O <=> D-glycero-alpha-D-manno-Heptose 1-phosphate + Orthophosphate (R09771, EC 3.1.3.83). Catalysed by D-glycero-D-manno-heptose 1,7-bisphosphate phosphatase: J5A65_05005.
